Cofactor and Prosthetic Group Biosynthesis in Pedosphaera parvula Ellin514
Subsystem of EMBL GEMs Pedosphaera parvula Ellin514, a genome-scale metabolic model of Pedosphaera parvula Ellin514. It holds 113 reactions and 105 genes.
The model file names no subsystems; reactions are grouped by the subsystem or pathway that their identifiers have in BiGG, VMH, KEGG or MetaCyc, so a group may be only a fragment of its pathway.

1. S-adenosylmethione:2-demethylmenaquinone methyltransferase (AMMQT8_2)
   2-Demethylmenaquinone 8 + S-Adenosyl-L-methionine => S-Adenosyl-L-homocysteine + H+ + Menaquinone 8  (cytosol)
   Genes: WP_007415678.1

2. 4-amino-2-methyl-5-phosphomethylpyrimidine synthetase (AMPMS)
   5-amino-1-(5-phospho-D-ribosyl)imidazole + H2O => 4-Amino-2-methyl-5-phosphomethylpyrimidine + 2 Formate + 4 H+  (cytosol)
   Genes: WP_007415738.1

3. Phosphomethylpyrimidine kinase (PMPK), EC 2.7.4.7
   4-Amino-2-methyl-5-phosphomethylpyrimidine + ATP => 2-Methyl-4-amino-5-hydroxymethylpyrimidine diphosphate + ADP  (cytosol)
   Genes: WP_007413577.1

4. Thiamine-phosphate diphosphorylase (TMPPP), EC 2.5.1.3
   2-Methyl-4-amino-5-hydroxymethylpyrimidine diphosphate + 4-Methyl-5-(2-phosphoethyl)-thiazole + H+ => Diphosphate + Thiamin monophosphate  (cytosol)
   Genes: WP_007413577.1 or WP_007417971.1

5. Thiamine-phosphate kinase (TMPK), EC 2.7.4.16
   ATP + Thiamin monophosphate => ADP + Thiamine diphosphate  (cytosol)
   Genes: WP_007413903.1

6. 4-amino-2-methyl-5-phosphomethylpyrimidine synthetase (AMPMS2)
   5-amino-1-(5-phospho-D-ribosyl)imidazole + H2O + NAD+ => 4-Amino-2-methyl-5-phosphomethylpyrimidine + 2 Formate + 3 H+ + NADH  (cytosol)
   Genes: WP_007415738.1

7. L-aspartate oxidase (ASPO5), EC 1.5.99
   L-Aspartate + Fumarate => H+ + Iminoaspartate + Succinate  (cytosol)

8. Quinolinate synthase (QULNS), EC 2.5.1.72
   Dihydroxyacetone phosphate + Iminoaspartate => 2 H2O + Phosphate + Quinolinate  (cytosol)
   Genes: WP_007415560.1

9. Nicotinate-nucleotide diphosphorylase (carboxylating) (NNDPR), EC 2.4.2.19
   2 H+ + 5-Phospho-alpha-D-ribose 1-diphosphate + Quinolinate => CO2 + Nicotinate D-ribonucleotide + Diphosphate  (cytosol)
   Genes: WP_007415746.1

10. Biotin synthase (BTS3r), EC 2.8.1.6
   Dethiobiotin + 2 Sulfur <=> Biotin + Hydrogen sulfide  (cytosol)
   Genes: WP_007414846.1

11. 3,4-Dihydroxy-2-butanone-4-phosphate synthase (DB4PS), EC 4.1.99.12
   D-Ribulose 5-phosphate => 3,4-dihydroxy-2-butanone 4-phosphate + Formate + H+  (cytosol)
   Genes: WP_007418866.1

12. Riboflavin synthase (RBFSa), EC 2.5.1.78
   4-(1-D-Ribitylamino)-5-aminouracil + 3,4-dihydroxy-2-butanone 4-phosphate => 6,7-Dimethyl-8-(1-D-ribityl)lumazine + 2 H2O + Phosphate  (cytosol)
   Genes: WP_007418867.1 or (WP_007417525.1 and WP_007418867.1)

13. Riboflavin synthase (RBFSb), EC 2.5.1.9
   2 6,7-Dimethyl-8-(1-D-ribityl)lumazine => 4-(1-D-Ribitylamino)-5-aminouracil + Riboflavin  (cytosol)
   Genes: WP_007417525.1 or WP_007418867.1 or (WP_007417525.1 and WP_007418867.1)

14. Flavin reductase (FLVR), EC 1.5.1.41
   H+ + NADPH + Riboflavin => NADP+ + Reduced riboflavin  (cytosol)
   Genes: WP_007414664.1

15. Flavin reductase (NAD) (FLVRx), EC 1.5.1.41
   H+ + NADH + Riboflavin => NAD+ + Reduced riboflavin  (cytosol)
   Genes: WP_007414664.1

16. Riboflavin kinase (RBFK), EC 2.7.1.26
   ATP + Riboflavin => ADP + FMN + H+  (cytosol)
   Genes: WP_007414524.1

17. FMN adenylyltransferase (FMNAT), EC 2.7.7.2
   ATP + FMN + H+ => FAD + Diphosphate  (cytosol)
   Genes: WP_007414524.1

18. FMN reductase (FMNRx), EC 1.5.1.42
   FMN + H+ + NADH => Reduced FMN + NAD+  (cytosol)
   Genes: WP_007418096.1

19. 2 3 dihydroxybenzoylserine hydrolase (DHBSH_1)
   2,3-dihydroxybenzoylserine + H2O => 2,3-Dihydroxybenzoate + H+ + L-Serine  (cytosol)

20. 2,3-dihydro-2,3-dihydroxybenzoate dehydrogenase (DHBD), EC 1.3.1.28
   2,3-Dihydro-2,3-dihydroxybenzoate + NAD+ <=> 2,3-Dihydroxybenzoate + H+ + NADH  (cytosol)
   Genes: WP_007418301.1

21. 2,3-dihydroxybenzoate adenylate synthase (DHBS), EC 2.7.7.58
   2,3-Dihydroxybenzoate + ATP + H+ => (2,3-Dihydroxybenzoyl)adenylate + Diphosphate  (cytosol)
   Genes: WP_007414862.1

22. Enterochelin synthase (ENTCS_1)
   3 (2,3-Dihydroxybenzoyl)adenylate + 3 L-seryl-AMP => 6 AMP + Enterochelin + 6 H+  (cytosol)

23. (L-seryl)adenylate synthase (SERASr)
   ATP + H+ + L-Serine <=> Diphosphate + L-seryl-AMP  (cytosol)
   Genes: WP_007412988.1 or WP_083808726.1

24. 1-hydroxy-2-methyl-2-(E)-butenyl 4-diphosphate reductase (dmpp) (DMPPS), EC 1.17.1.2
   H+ + 1-hydroxy-2-methyl-2-(E)-butenyl 4-diphosphate + NADH => Dimethylallyl diphosphate + H2O + NAD+  (cytosol)
   Genes: WP_007415258.1 or WP_007415716.1

25. Dimethylallyltranstransferase (DMATT), EC 2.5.1.1
   Dimethylallyl diphosphate + Isopentenyl diphosphate => Geranyl diphosphate + Diphosphate  (cytosol)
   Genes: WP_007418629.1 or WP_083809067.1

26. Geranyltranstransferase (GRTT), EC 2.5.1.10
   Geranyl diphosphate + Isopentenyl diphosphate => Farnesyl diphosphate + Diphosphate  (cytosol)
   Genes: WP_007415106.1 or WP_007418629.1

27. Heme O synthase (HEMEOS), EC 2.5.1.-
   Farnesyl diphosphate + H2O + Protoheme => Heme O + Diphosphate  (cytosol)
   Genes: WP_007418870.1

28. Octaprenyl pyrophosphate synthase (OCTDPS), EC 2.5.1.90
   Farnesyl diphosphate + 5 Isopentenyl diphosphate => All-trans-Octaprenyl diphosphate + 5 Diphosphate  (cytosol)
   Genes: WP_007418629.1

29. 1,4-dihydroxy-2-naphthoate octaprenyltransferase (DHNAOT4), EC 2.5.1.74
   1,4-Dihydroxy-2-naphthoate + H+ + All-trans-Octaprenyl diphosphate => 2-Demethylmenaquinol 8 + CO2 + Diphosphate  (cytosol)
   Genes: WP_007413634.1 and WP_040547103.1

30. S-adenosylmethione:2-demthylmenaquinole methyltransferase (menaquinone 8) (AMMQLT8), EC 2.1.1.163
   2-Demethylmenaquinol 8 + S-Adenosyl-L-methionine => S-Adenosyl-L-homocysteine + H+ + Menaquinol 8  (cytosol)
   Genes: WP_007415678.1

31. Hydroxybenzoate octaprenyltransferase (HBZOPT), EC 2.5.1.39
   4-Hydroxybenzoate + All-trans-Octaprenyl diphosphate => 3-Octaprenyl-4-hydroxybenzoate + Diphosphate  (cytosol)

32. Octaprenyl-hydroxybenzoate decarboxylase (OPHBDC), EC 4.1.1.98
   3-Octaprenyl-4-hydroxybenzoate + H+ => 2-Octaprenylphenol + CO2  (cytosol)
   Genes: WP_007413628.1 or WP_040547103.1 or (WP_007413628.1 and WP_040547103.1)

33. 2-Octaprenylphenol hydroxylase (OPHHX)
   2-Octaprenylphenol + 0.5 O2 => 2-Octaprenyl-6-hydroxyphenol  (cytosol)
   Genes: WP_007412513.1

34. Undecaprenyl diphosphate synthase (UDCPDPS), EC 2.5.1, 2.5.1.31, 2.5.1.
   Farnesyl diphosphate + 8 Isopentenyl diphosphate => 8 Diphosphate + Undecaprenyl diphosphate  (cytosol)
   Genes: WP_007418595.1

35. Isopentenyl-diphosphate D-isomerase (IPDDI), EC 5.3.3.2
   Isopentenyl diphosphate <=> Dimethylallyl diphosphate  (cytosol)
   Genes: WP_007416690.1

36. Erythrose 4-phosphate dehydrogenase (E4PD), EC 1.2.1.72
   D-Erythrose 4-phosphate + H2O + NAD+ <=> 4-Phospho-D-erythronate + 2 H+ + NADH  (cytosol)
   Genes: WP_007415158.1

37. Erythronate 4-phosphate (4per) dehydrogenase (PERD), EC 1.1.1.290
   4-Phospho-D-erythronate + NAD+ <=> H+ + NADH + 2-Oxo-3-hydroxy-4-phosphobutanoate  (cytosol)
   Genes: WP_040550918.1

38. O-Phospho-4-hydroxy-L-threonine:2-oxoglutarate aminotransferase (OHPBAT), EC 2.6.1.52
   L-Glutamate + 2-Oxo-3-hydroxy-4-phosphobutanoate <=> 2-Oxoglutarate + O-Phospho-4-hydroxy-L-threonine  (cytosol)
   Genes: WP_007416813.1

39. Pyridoxine 5'-phosphate synthase (PDX5PS)
   1-deoxy-D-xylulose 5-phosphate + NAD+ + O-Phospho-4-hydroxy-L-threonine => CO2 + H+ + 2 H2O + NADH + Pyridoxine 5'-phosphate + Phosphate  (cytosol)
   Genes: WP_007414342.1 or (WP_007414342.1 and WP_007417634.1)

40. Pyridoxine 5'-phosphate oxidase (PDX5POi), EC 1.4.3.5
   O2 + Pyridoxine 5'-phosphate => Hydrogen peroxide + Pyridoxal 5'-phosphate  (cytosol)
   Genes: WP_007414911.1

41. D-alanine transaminase (ALATA_D2)
   D-Alanine + Pyridoxal 5'-phosphate => Pyridoxamine 5'-phosphate + Pyruvate  (cytosol)

42. Hypothetical enyme (HYPOE), EC 3.1.3.74
   H2O + Pyridoxamine 5'-phosphate => Phosphate + Pyridoxamine  (cytosol)
   Genes: WP_007413269.1

43. Pyridoxamine 5'-phosphate oxidase (PYAM5PO), EC 1.4.3.5
   H2O + O2 + Pyridoxamine 5'-phosphate => Hydrogen peroxide + Ammonium + Pyridoxal 5'-phosphate  (cytosol)
   Genes: WP_007414911.1

44. Pyridoxal 5-phosphate phosphatase (PYDXPP), EC 3.1.3.74
   H2O + Pyridoxal 5'-phosphate => Phosphate + Pyridoxal  (cytosol)
   Genes: WP_007413269.1

45. Pyridoxal kinase (PYDXK), EC 2.7.1.35
   ATP + Pyridoxal => ADP + H+ + Pyridoxal 5'-phosphate  (cytosol)

46. 1-deoxy-D-xylulose 5-phosphate synthase (DXPS), EC 2.2.1.7
   Glyceraldehyde 3-phosphate + H+ + Pyruvate => CO2 + 1-deoxy-D-xylulose 5-phosphate  (cytosol)
   Genes: WP_007415797.1

47. 1-deoxy-D-xylulose reductoisomerase (DXPRIi), EC 1.1.1.267
   1-deoxy-D-xylulose 5-phosphate + H+ + NADPH => 2-C-methyl-D-erythritol 4-phosphate + NADP+  (cytosol)
   Genes: WP_007418593.1

48. 2-C-methyl-D-erythritol 4-phosphate cytidylyltransferase (MEPCT), EC 2.7.7.60
   2-C-methyl-D-erythritol 4-phosphate + CTP + H+ => 4-(cytidine 5'-diphospho)-2-C-methyl-D-erythritol + Diphosphate  (cytosol)
   Genes: WP_007417630.1

49. 4-(cytidine 5'-diphospho)-2-C-methyl-D-erythritol kinase (CDPMEK), EC 2.7.1.148
   4-(cytidine 5'-diphospho)-2-C-methyl-D-erythritol + ATP => 2-phospho-4-(cytidine 5'-diphospho)-2-C-methyl-D-erythritol + ADP + H+  (cytosol)
   Genes: WP_007416310.1

50. 2-C-methyl-D-erythritol 2,4-cyclodiphosphate synthase (MECDPS), EC 4.6.1.12
   2-phospho-4-(cytidine 5'-diphospho)-2-C-methyl-D-erythritol => 2-C-methyl-D-erythritol 2,4-cyclodiphosphate + CMP  (cytosol)
   Genes: WP_007415552.1

51. Thiazole phosphate synthesis (THZPSN3)
   ATP + Dehydroglycine + 1-deoxy-D-xylulose 5-phosphate + H+ + IscS with bound sulfur + NADPH => 4-Methyl-5-(2-phosphoethyl)-thiazole + AMP + CO2 + 2 H2O + IscS sulfur acceptor protein + NADP+ + Diphosphate  (cytosol)

52. ISC Cysteine desulfuration (ICYSDS)
   L-Cysteine + IscS sulfur acceptor protein => L-Alanine + IscS with bound sulfur  (cytosol)
   Genes: WP_007414164.1 or WP_007416767.1

53. ISC [2Fe-2S] regeneration (I2FE2SR)
   [2Fe-1S] desulfurated iron-sulfur cluster + IscS with bound sulfur + IscU scaffold protein => 4 H+ + IscS sulfur acceptor protein + IscU with bound [2Fe-2S] cluster  (cytosol)
   Genes: (WP_007414164.1 and WP_007414349.1) or (WP_007414164.1 and WP_007414353.1) or (WP_007414349.1 and WP_007416767.1)

54. ISC [2Fe-2S] Synthesis II (I2FE2SS2)
   FADH2 + 2 Fe2+ + 2 IscS with bound sulfur + IscU with bound [2Fe-2S] cluster => FAD + 6 H+ + 2 IscS sulfur acceptor protein + IscU with two bound [2Fe-2S] clusters  (cytosol)
   Genes: (WP_007414164.1 and WP_007414349.1) or (WP_007414349.1 and WP_007416767.1)

55. ISC [4Fe-4S] Reduction (I4FE4SR)
   FADH2 + 2 H+ + IscU with two bound [2Fe-2S] clusters => FAD + IscU with bound [4Fe-4S] cluster  (cytosol)
   Genes: WP_007414353.1 or (WP_007414164.1 and WP_007414349.1) or (WP_007414349.1 and WP_007416767.1)

56. ISC [4Fe-4S] Transfer (I4FE4ST)
   4 H+ + IscU with bound [4Fe-4S] cluster => [4Fe-4S] iron-sulfur cluster + IscU scaffold protein  (cytosol)
   Genes: (WP_007414164.1 and WP_007414349.1) or (WP_007414349.1 and WP_007416767.1) or (WP_007414353.1 and WP_007414400.1)

57. Lipoate synthase (LIPOS)
   [4Fe-4S] iron-sulfur cluster + 2 S-Adenosyl-L-methionine + H+ + NAD+ + Octanoate (protein bound) => [2Fe-2S] iron-sulfur cluster + 2 5'-Deoxyadenosine + 2 Fe2+ + Lipoate (protein bound) + 2 L-Methionine + NADH  (cytosol)
   Genes: WP_007416926.1

58. Biotin synthase (BTS5)
   [2Fe-2S] iron-sulfur cluster + S-Adenosyl-L-methionine + Dethiobiotin => [2Fe-1S] desulfurated iron-sulfur cluster + Biotin + 5'-Deoxyadenosine + H+ + L-Methionine  (cytosol)
   Genes: WP_007414925.1

59. SUF [2Fe-2S] regeneration (S2FE2SR)
   [2Fe-1S] desulfurated iron-sulfur cluster + ATP + H2O + SufBCD scaffold complex + SufSE with bound sulfur => ADP + 5 H+ + Phosphate + SufBCD with bound [2Fe-2S] cluster + SufSE sulfur acceptor complex  (cytosol)
   Genes: (WP_007413931.1 and WP_007414263.1 and WP_007414265.1 and WP_007414351.1 and WP_007414354.1) or (WP_007413931.1 and WP_007414263.1 and WP_007414265.1 and WP_007414354.1 and WP_007415462.1)

60. SUF [2Fe-2S] Transfer (S2FE2ST)
   4 H+ + SufBCD with bound [2Fe-2S] cluster => [2Fe-2S] iron-sulfur cluster + SufBCD scaffold complex  (cytosol)

61. SUF Cysteine desulfuration (SCYSDS)
   L-Cysteine + SufSE sulfur acceptor complex => L-Alanine + SufSE with bound sulfur  (cytosol)
   Genes: (WP_007413931.1 and WP_007414351.1) or (WP_007413931.1 and WP_007415462.1)

62. 5'-deoxyadenosine nuclosidase (5DOAN)
   5'-Deoxyadenosine + H2O => 5'-deoxyribose + Adenine  (cytosol)
   Genes: WP_007415103.1

63. Ferrochelatase (FCLT), EC 4.99.1.1
   Fe2+ + Protoporphyrin => 2 H+ + Protoheme  (cytosol)
   Genes: WP_007412893.1

64. ISC [2Fe-2S] Transfer (I2FE2ST)
   4 H+ + IscU with bound [2Fe-2S] cluster => [2Fe-2S] iron-sulfur cluster + IscU scaffold protein  (cytosol)
   Genes: (WP_007414164.1 and WP_007414349.1) or (WP_007414349.1 and WP_007416767.1) or (WP_007414353.1 and WP_007414400.1)

65. Pyridoxine 5-phosphate phosphatase (PDXPP), EC 3.1.3.74
   H2O + Pyridoxine 5'-phosphate => Phosphate + Pyridoxine  (cytosol)
   Genes: WP_007413269.1

66. GDP diphosphokinase (GDPDPK), EC 2.7.6.5
   ATP + GDP => AMP + H+ + Guanosine 3',5'-bis(diphosphate)  (cytosol)

67. Guanosine-3',5'-bis(diphosphate) 3'-diphosphatase (PPGPPDP), EC 3.1.7.2
   H2O + Guanosine 3',5'-bis(diphosphate) => GDP + Diphosphate  (cytosol)
   Genes: WP_007416054.1

68. Glutathione oxidoreductase (GTHOr), EC 1.8.1.7
   Oxidized glutathione + H+ + NADPH <=> 2 Reduced glutathione + NADP+  (cytosol)

69. Glutathione hydralase (periplasmic) (GTHRDHpp), EC 3.4.19, 3.4.19.13
   Reduced glutathione + H2O => Cys-Gly + L-Glutamate  (periplasm)
   Genes: WP_007413438.1 or WP_007414027.1

70. GTP cyclohydrolase I (GTPCI), EC 3.5.4.16
   GTP + H2O => 2-Amino-4-hydroxy-6-(erythro-1,2,3-trihydroxypropyl)dihydropteridine triphosphate + Formate + H+  (cytosol)
   Genes: WP_007418315.1

71. Dihydroneopterin triphosphate pyrophosphatase (DNTPPA), EC 3.6.1.67
   2-Amino-4-hydroxy-6-(erythro-1,2,3-trihydroxypropyl)dihydropteridine triphosphate + H2O => Dihydroneopterin monophosphate + H+ + Diphosphate  (cytosol)
   Genes: WP_007416155.1 or WP_007417669.1 or WP_007418722.1

72. Dihydroneopterin monophosphate dephosphorylase (DNMPPA), EC 3.6.1.-
   Dihydroneopterin monophosphate + H2O => Dihydroneopterin + Phosphate  (cytosol)
   Genes: WP_007418722.1

73. Dihydroneopterin aldolase reversible (DHNPA2r), EC 4.1.2.25
   Dihydroneopterin <=> 6-hydroxymethyl dihydropterin + Glycolaldehyde  (cytosol)
   Genes: WP_007417641.1

74. 6-hydroxymethyl-dihydropterin pyrophosphokinase (HPPK2), EC 2.7.6.3
   6-hydroxymethyl dihydropterin + ATP => 6-hydroxymethyl-dihydropterin pyrophosphate + AMP + H+  (cytosol)
   Genes: WP_007418739.1

75. Dihydropteroate synthase (DHPS2), EC 2.5.1.15
   4-Aminobenzoate + 6-hydroxymethyl-dihydropterin pyrophosphate => Dihydropteroate + Diphosphate  (cytosol)
   Genes: WP_007413231.1

76. Dihydrofolate synthase (DHFS), EC 6.3.2.17
   ATP + Dihydropteroate + L-Glutamate => ADP + 7,8-Dihydrofolate + H+ + Phosphate  (cytosol)
   Genes: WP_007418502.1 or WP_083809168.1

77. Dihydrofolate reductase (DHFR), EC 1.5.1.3
   7,8-Dihydrofolate + H+ + NADPH <=> NADP+ + 5,6,7,8-Tetrahydrofolate  (cytosol)
   Genes: WP_007416017.1

78. GTP cyclohydrolase II (25drapp) (GTPCII2), EC 3.5.4.25
   GTP + 3 H2O => 2,5-Diamino-6-(ribosylamino)-4-(3H)-pyrimidinone 5'-phosphate + Formate + 2 H+ + Diphosphate  (cytosol)
   Genes: WP_007418866.1

79. Diaminohydroxyphosphoribosylaminopryrimidine deaminase (25drapp) (DHPPDA2), EC 3.5.4.26
   2,5-Diamino-6-(ribosylamino)-4-(3H)-pyrimidinone 5'-phosphate + H+ + H2O => 5-Amino-6-(5'-phosphoribosylamino)uracil + Ammonium  (cytosol)
   Genes: WP_007417526.1

80. 5-amino-6-(5-phosphoribosylamino)uracil reductase (APRAUR), EC 1.1.1.193
   5-Amino-6-(5'-phosphoribosylamino)uracil + H+ + NADPH => 5-Amino-6-(5'-phosphoribitylamino)uracil + NADP+  (cytosol)
   Genes: WP_007417526.1

81. Pyrimidine phosphatase (PMDPHT), EC 3.1.3.-
   5-Amino-6-(5'-phosphoribitylamino)uracil + H2O => 4-(1-D-Ribitylamino)-5-aminouracil + Phosphate  (cytosol)

82. Hydroxymethylpyrimidine kinase (ATP) (HMPK1), EC 2.7.1.49
   4-Amino-5-hydroxymethyl-2-methylpyrimidine + ATP => 4-Amino-2-methyl-5-phosphomethylpyrimidine + ADP + H+  (cytosol)
   Genes: WP_007413577.1

83. Isochorismate synthase (ICHORS), EC 5.4.4.2
   Chorismate <=> Isochorismate  (cytosol)

84. Isochorismatase (ICHORT), EC 3.3.2.1
   H2O + Isochorismate => 2,3-Dihydro-2,3-dihydroxybenzoate + Pyruvate  (cytosol)

85. 1-hydroxy-2-methyl-2-(E)-butenyl 4-diphosphate reductase (ipdp) (IPDPS), EC 1.17.1.2
   H+ + 1-hydroxy-2-methyl-2-(E)-butenyl 4-diphosphate + NADH => H2O + Isopentenyl diphosphate + NAD+  (cytosol)
   Genes: WP_007415258.1 or WP_007415716.1

86. 3-methyl-2-oxobutanoate hydroxymethyltransferase (MOHMT), EC 2.1.2.11
   3-Methyl-2-oxobutanoate + H2O + 5,10-Methylenetetrahydrofolate => 2-Dehydropantoate + 5,6,7,8-Tetrahydrofolate  (cytosol)
   Genes: WP_007414944.1 or WP_007418790.1

87. 2-dehydropantoate 2-reductase (DPR), EC 1.1.1.169
   2-Dehydropantoate + H+ + NADPH => NADP+ + (R)-Pantoate  (cytosol)
   Genes: WP_007415805.1

88. Pantothenate synthase (PANTS), EC 6.3.2.1
   Beta-Alanine + ATP + (R)-Pantoate => AMP + H+ + (R)-Pantothenate + Diphosphate  (cytosol)
   Genes: WP_007416844.1

89. Pantothenate kinase (PNTK), EC 2.7.1.33
   ATP + (R)-Pantothenate => D-4'-Phosphopantothenate + ADP + H+  (cytosol)
   Genes: WP_007413508.1 or WP_007415748.1

90. Phosphopantothenate-cysteine ligase (PPNCL2), EC 6.3.2.5
   D-4'-Phosphopantothenate + CTP + L-Cysteine => N-((R)-4-Phosphopantothenoyl)-L-cysteine + CMP + H+ + Diphosphate  (cytosol)
   Genes: WP_007415111.1 or WP_007417996.1

91. Phosphopantothenoylcysteine decarboxylase (PPCDC), EC 4.1.1.36
   N-((R)-4-Phosphopantothenoyl)-L-cysteine + H+ => CO2 + Pantetheine 4'-phosphate  (cytosol)
   Genes: WP_007415111.1 or WP_007417996.1

92. Pantetheine-phosphate adenylyltransferase (PTPATi), EC 2.7.7.3
   ATP + H+ + Pantetheine 4'-phosphate => Dephospho-CoA + Diphosphate  (cytosol)
   Genes: WP_007412514.1 or WP_007413164.1

93. Dephospho-CoA kinase (DPCOAK), EC 2.7.1.24
   ATP + Dephospho-CoA => ADP + CoA + H+  (cytosol)
   Genes: WP_007414395.1 or WP_007417748.1

94. NAD diphosphatase (NADDP), EC 3.6.1.9
   H2O + NAD+ => AMP + 2 H+ + NMN  (cytosol)
   Genes: WP_007415087.1

95. Nicotinamide-nucleotide adenylyltransferase (NMNAT), EC 2.7.7.18
   ATP + H+ + NMN => NAD+ + Diphosphate  (cytosol)
   Genes: WP_007416178.1

96. NAD kinase (NADK), EC 2.7.1.23
   ATP + NAD+ => ADP + H+ + NADP+  (cytosol)
   Genes: WP_007417113.1

97. NAD synthase (nh3) (NADS1), EC 6.3.1.5
   ATP + Deamino-NAD+ + Ammonium => AMP + H+ + NAD+ + Diphosphate  (cytosol)
   Genes: WP_007413786.1 or WP_007414032.1

98. Nmn hydrolysis (NMNR), EC 3.1.3.5
   H2O + NMN => Phosphate + N Ribosylnicotinamide C11H15N2O5  (extracellular space)
   Genes: WP_007417189.1

99. Nicotinamidase (NNAM), EC 3.5.1.19
   H2O + Nicotinamide => Nicotinate + Ammonium  (cytosol)
   Genes: WP_007412822.1 or WP_007417298.1

100. Nicotinic acid mononucleotide pyrophosphorylase (NAMNPP), EC 6.3.4.21
   ATP + H2O + Nicotinate + 5-Phospho-alpha-D-ribose 1-diphosphate => ADP + Nicotinate D-ribonucleotide + Phosphate + Diphosphate  (cytosol)
   Genes: WP_007414031.1

101. Octanoate non-lipoylated apo domain ligase (OCTNLL)
   ATP + H+ + Octanoate (n-C8:0) => AMP + Octanoate (protein bound) + Diphosphate  (cytosol)
   Genes: WP_007417155.1

102. Ribosylnicotinamide kinase (RNMK), EC 2.7.1.22
   ATP + N Ribosylnicotinamide C11H15N2O5 => ADP + H+ + NMN  (cytosol)
   Genes: WP_050785957.1

103. Tyrosine lyase (TYRL), EC 4.1.99.19
   S-Adenosyl-L-methionine + NADPH + L-Tyrosine => P-Cresol + 5'-Deoxyadenosine + Dehydroglycine + H+ + L-Methionine + NADP+  (cytosol)
   Genes: WP_007414942.1

104. Coproporphyrinogen oxidase (O2 required) (CPPPGO), EC 1.3.3.3
   Coproporphyrinogen III + 2 H+ + O2 => 2 CO2 + 2 H2O + Protoporphyrinogen IX  (cytosol)
   Genes: WP_007414146.1 or WP_007417272.1

105. Protoporphyrinogen oxidase (aerobic) (PPPGO), EC 1.3.3.4
   1.5 O2 + Protoporphyrinogen IX => 3 H2O + Protoporphyrin  (cytosol)
   Genes: WP_007413534.1

106. Oxygen Independent coproporphyrinogen-III oxidase (CPPPGO2), EC 1.3.99.22
   2 S-Adenosyl-L-methionine + Coproporphyrinogen III => 2 CO2 + 2 5'-Deoxyadenosine + 2 L-Methionine + Protoporphyrinogen IX  (cytosol)
   Genes: WP_007417272.1

107. Glutamate-1-semialdehyde aminotransferase (G1SAT), EC 5.4.3.8
   L-Glutamate 1-semialdehyde <=> 5-Amino-4-oxopentanoate  (cytosol)
   Genes: WP_007413796.1

108. Porphobilinogen synthase (PPBNGS), EC 4.2.1.24
   2 5-Amino-4-oxopentanoate => H+ + 2 H2O + Porphobilinogen  (cytosol)
   Genes: WP_007416457.1

109. Hydroxymethylbilane synthase (HMBS), EC 4.3.1.8
   H2O + 4 Porphobilinogen => Hydroxymethylbilane + 4 Ammonium  (cytosol)
   Genes: WP_007417250.1

110. Uroporphyrinogen-III synthase (UPP3S), EC 4.2.1.75
   Hydroxymethylbilane => H2O + Uroporphyrinogen III  (cytosol)
   Genes: WP_007417251.1

111. Uroporphyrinogen decarboxylase (uroporphyrinogen III) (UPPDC1), EC 4.1.1.37
   4 H+ + Uroporphyrinogen III => 4 CO2 + Coproporphyrinogen III  (cytosol)

112. Glutamyl-tRNA reductase (GLUTRR), EC 1.2.1.70
   L-Glutamyl-tRNA(Glu) + H+ + NADPH => L-Glutamate 1-semialdehyde + NADP+ + TRNA (Glu)  (cytosol)
   Genes: WP_007417249.1

113. Glutamyl-tRNA synthetase (GLUTRS), EC 6.1.1.24
   ATP + L-Glutamate + TRNA (Glu) => AMP + L-Glutamyl-tRNA(Glu) + Diphosphate  (cytosol)
   Genes: WP_007415800.1 or WP_007415806.1